Entner-Doudoroff pathway in Kangsaoukella pontilimi

Class: Carbohydrate metabolism. Proteins placed by automatic annotation (unreviewed entries).

Member: phosphogluconate dehydratase (EC 4.2.1.12). Genes: edd (GQ651_03850, A0A7C9MVN7)
  6-phospho-D-gluconate = 2-dehydro-3-deoxy-6-phospho-D-gluconate + H2O [RHEA:17277]
